Organism: Methanohalobium evestigatum Z-7303. Proteins placed by automatic annotation (unreviewed entries).

Sub-pathway: L-tryptophan from chorismate
Step 1 of 5: anthranilate synthase (EC 4.1.3.27). Genes: trpE (Metev_2002, D7EBI9)
  chorismate + L-glutamine = anthranilate + pyruvate + L-glutamate + H(+) [RHEA:21732]
Step 2 of 5: anthranilate phosphoribosyltransferase (EC 2.4.2.18). Genes: trpD (Metev_2004, D7EBJ1)
  N-(5-phospho-beta-D-ribosyl)anthranilate + diphosphate = 5-phospho-alpha-D-ribose 1-diphosphate + anthranilate [RHEA:11768]
Step 3 of 5: phosphoribosylanthranilate isomerase (EC 5.3.1.24). Genes: trpF (Metev_2003, D7EBJ0)
  N-(5-phospho-beta-D-ribosyl)anthranilate = 1-(2-carboxyphenylamino)-1-deoxy-D-ribulose 5-phosphate [RHEA:21540]
Step 4 of 5: indole-3-glycerol-phosphate synthase (EC 4.1.1.48). Genes: trpC (Metev_0728, D7E705)
  1-(2-carboxyphenylamino)-1-deoxy-D-ribulose 5-phosphate + H(+) = (1S,2R)-1-C-(indol-3-yl)glycerol 3-phosphate + CO2 + H2O [RHEA:23476]
Step 5 of 5: tryptophan synthase (EC 4.2.1.20). Genes: trpB (Metev_0181, D7E690), trpB (Metev_0729, D7E706), trpA (Metev_0730, D7E707)
  (1S,2R)-1-C-(indol-3-yl)glycerol 3-phosphate + L-serine = D-glyceraldehyde 3-phosphate + L-tryptophan + H2O [RHEA:10532]

Pathway: L-tryptophan biosynthesis (amino-acid biosynthesis) in Methanohalobium evestigatum Z-7303.
